Bacterial secretion system - Delftia tsuruhatensis
KEGG pathway dts03070
Organism: Delftia tsuruhatensis (Prokaryotes > Bacteria > Betaproteobacteria > Delftia)
Genes are placed on KEGG's reference pathway by orthology. The organism may not use every step.
Class: Environmental Information Processing > Membrane transport

Gram-negative bacteria secrete a wide range of proteins whose functions include biogenesis of organelles, such as pilli and flagella, nutrient acquisition, virulence, and efflux of drugs and other toxins. Six distinct secretion systems have been shown to mediate protein export through the inner and outer membranes of Gram-negative bacteria. These pathways are highly conserved throughout the Gram-negative bacterial species. In Gram-positive bacteria, secreted proteins are commonly translocated across the single membrane by the Sec pathway or the two-arginine (Tat) pathway.

Genes:
BI380_05795: channel protein TolC [K12340]
BI380_26565: type II secretion system protein GspD [K02453]
BI380_18090: type II secretion system protein GspD [K02453]
BI380_26610: general secretion pathway protein C [K02452]
BI380_18135: type II secretion system protein F [K02455]
BI380_26535: type II secretion system protein GspF [K02455]
BI380_26605: type II secretion system protein GspG [K02456]
BI380_18130: type II secretion system protein GspG [K02456]
BI380_26600: type II secretion system protein GspH [K02457]
BI380_18125: type II secretion system protein GspH [K02457]
BI380_26595: type II secretion system protein GspI [K02458]
BI380_18120: general secretion pathway protein GspI [K02458]
BI380_26590: general secretion pathway protein GspJ [K02459]
BI380_18115: general secretion pathway protein GspJ [K02459]
BI380_26585: general secretion pathway protein GspK [K02460]
BI380_18110: general secretion pathway protein GspK [K02460]
BI380_26580: general secretion pathway protein GspL [K02461]
BI380_18105: hypothetical protein [K02461]
BI380_26575: general secretion pathway protein GspM [K02462]
BI380_18100: general secretion pathway protein GspM [K02462]
BI380_26560: type II secretion system protein GspE [K02454; EC 7.4.2.8]
BI380_18140: type II secretion system protein GspE [K02454; EC 7.4.2.8]
BI380_28200: type II secretion system protein E [K02454; EC 7.4.2.8]
BI380_20500: protein-export membrane protein SecD [K03072]
BI380_20505: protein-export membrane protein SecF [K03074]
BI380_24160: preprotein translocase subunit SecE [K03073]
BI380_29360: preprotein translocase subunit SecG [K03075]
BI380_19485: preprotein translocase subunit SecY [K03076]
BI380_20495: preprotein translocase subunit YajC [K03210]
BI380_21785: membrane protein insertase YidC [K03217]
BI380_27635: preprotein translocase subunit SecA [K03070; EC 7.4.2.8]
BI380_15660: signal recognition particle-docking protein FtsY [K03110]
BI380_15575: protein-export chaperone SecB [K03071]
BI380_16895: signal recognition particle protein [K03106; EC 3.6.5.4]
BI380_27345: preprotein translocase subunit TatA [K03116]
tatB (BI380_27340): Sec-independent protein translocase TatB [K03117]
BI380_27335: twin arginine-targeting protein translocase TatC [K03118]
BI380_13520: conjugal transfer protein TraG [K03205; EC 7.4.2.8]
BI380_31715: conjugal transfer protein TraG [K03205; EC 7.4.2.8]
BI380_30360: conjugal transfer protein TraG [K03205; EC 7.4.2.8]
BI380_17365: conjugal transfer protein TraG [K03205; EC 7.4.2.8]
BI380_05375: ImpA family type VI secretion-associated protein [K11904]
BI380_23390: ImpA family type VI secretion-associated protein [K11904]
BI380_01230: ImpA family type VI secretion-associated protein [K11904]
BI380_21240: ImpA family type VI secretion-associated protein [K11904]
BI380_05235: hypothetical protein [K11903]
BI380_05265: type VI secretion system-associated lipoprotein [K11906]
BI380_05280: type VI secretion protein [K11891]
BI380_05275: hypothetical protein [K11892]
BI380_05355: ClpV1 family T6SS ATPase [K11907]
